Ectoine biosynthesis in Syntrophomonas zehnderi OL-4

Class: Amine and polyamine biosynthesis. Proteins placed by automatic annotation (unreviewed entries).

Sub-pathway: L-ectoine from L-aspartate 4-semialdehyde
Step 1 of 3: diaminobutyrate--2-oxoglutarate transaminase (EC 2.6.1.76). Genes: 2670 (A0A0E3W3V6)
  L-2,4-diaminobutanoate + 2-oxoglutarate = L-aspartate 4-semialdehyde + L-glutamate [RHEA:11160]
Step 2 of 3: diaminobutyrate acetyltransferase (EC 2.3.1.178). Genes: ectA (2669, A0A0E4GDF9)
  L-2,4-diaminobutanoate + acetyl-CoA = (2S)-4-acetamido-2-aminobutanoate + CoA + H(+) [RHEA:16901]
Step 3 of 3: ectoine synthase (EC 4.2.1.108). Genes: ectC (2671, A0A0E4GC29)
  (2S)-4-acetamido-2-aminobutanoate = L-ectoine + H2O [RHEA:17281]
